One subsystem of EMBL GEMs Aliterella atlantica CENA595, a genome-scale metabolic model of Aliterella atlantica CENA595: 4 reactions and 5 genes.
The model file names no subsystems; reactions are grouped by the subsystem or pathway that their identifiers have in BiGG, VMH, KEGG or MetaCyc, so a group may be only a fragment of its pathway.

reaction | equation | compartment | EC | gene rule | PMID
Phenylacetate-CoA ligase (indoleacetate) | ATP + CoA + Indole 3 acetate => AMP + Diphosphate + S-2-(indol-3-yl)acetyl-CoA | cytosol | - | WP_045052719.1 or WP_045055960.1 | -
PUTA3 | L-Glutamate 5-semialdehyde + H2O + NAD+ => L-Glutamate + 2 H+ + NADH | cytosol | 1.2.1.88 | WP_052672440.1 | -
Ornithine transacetylase | N2-Acetyl-L-ornithine + L-Glutamate <=> N-Acetyl-L-glutamate + Ornithine | cytosol | 2.3.1.35 | WP_045055977.1 or WP_045056092.1 | -
Phosphoserine:homoserine phosphotransferase | L-Homoserine + O-Phospho-L-serine => O-Phospho-L-homoserine + L-Serine | cytosol | - | - | -

Subsystem: Amino Acid Metabolism